(S)-allantoin degradation in Gossypium barbadense

Class: Nitrogen metabolism. Proteins placed by automatic annotation (unreviewed entries).

Sub-pathway: allantoate from (S)-allantoin
Step 1 of 1: allantoinase (EC 3.5.2.5). Genes: ES319_A10G027100v1 (A0A2P5WWJ1), ES319_D10G027700v1 (A0A5J5PMS8)
  (S)-allantoin + H2O = allantoate + H(+) [RHEA:17029]
